L-arginine biosynthesis in Cellulomonas marina

Class: Amino-acid biosynthesis. Proteins placed by automatic annotation (unreviewed entries).

Sub-pathway: N(2)-acetyl-L-ornithine from L-glutamate
Step 1 of 4: amino-acid N-acetyltransferase (EC 2.3.1.1); glutamate N-acetyltransferase (EC 2.3.1.35). Genes: argJ (SAMN05421867_101496, A0A1I0VQ04)
  L-glutamate + acetyl-CoA = N-acetyl-L-glutamate + CoA + H(+) [RHEA:24292]
  N(2)-acetyl-L-ornithine + L-glutamate = N-acetyl-L-glutamate + L-ornithine [RHEA:15349]
Step 2 of 4: acetylglutamate kinase (EC 2.7.2.8). Genes: argB (SAMN05421867_101497, A0A1I0VMX8)
  N-acetyl-L-glutamate + ATP = N-acetyl-L-glutamyl 5-phosphate + ADP [RHEA:14629]
Step 3 of 4: N-acetyl-gamma-glutamyl-phosphate reductase (EC 1.2.1.38). Genes: argC (SAMN05421867_101495, A0A1I0VNY9)
  N-acetyl-L-glutamate 5-semialdehyde + phosphate + NADP(+) = N-acetyl-L-glutamyl 5-phosphate + NADPH + H(+) [RHEA:21588]
Step 4 of 4: acetylornithine transaminase (EC 2.6.1.11). Genes: argD (SAMN05421867_101498, A0A1I0VNB7)
  N(2)-acetyl-L-ornithine + 2-oxoglutarate = N-acetyl-L-glutamate 5-semialdehyde + L-glutamate [RHEA:18049]

Sub-pathway: carbamoyl phosphate from bicarbonate
Step 1 of 1: carbamoyl-phosphate synthase (glutamine-hydrolyzing) (EC 6.3.5.5). Genes: carA (SAMN05421867_102270, A0A1I0W874)
  hydrogencarbonate + L-glutamine + 2 ATP + H2O = carbamoyl phosphate + L-glutamate + 2 ADP + phosphate + 2 H(+) [RHEA:18633]
  L-glutamine + H2O = L-glutamate + NH4(+) [RHEA:15889]
Step 1 of 1: carbamoyl-phosphate synthase (glutamine-hydrolyzing) (EC 6.3.5.5); carbamoyl-phosphate synthase (ammonia) (EC 6.3.4.16). Genes: carB (SAMN05421867_102271, A0A1I0W847)
  hydrogencarbonate + L-glutamine + 2 ATP + H2O = carbamoyl phosphate + L-glutamate + 2 ADP + phosphate + 2 H(+) [RHEA:18633]
  hydrogencarbonate + NH4(+) + 2 ATP = carbamoyl phosphate + 2 ADP + phosphate + 2 H(+) [RHEA:18029]

Sub-pathway: L-arginine from L-ornithine and carbamoyl phosphate
Step 2 of 3: argininosuccinate synthase (EC 6.3.4.5). Genes: argG (SAMN05421867_101501, A0A1I0VNA0)
  L-citrulline + L-aspartate + ATP = 2-(N(omega)-L-arginino)succinate + AMP + diphosphate + H(+) [RHEA:10932]
Step 3 of 3: argininosuccinate lyase (EC 4.3.2.1). Genes: argH (SAMN05421867_101502, A0A1I0VNM8)
  2-(N(omega)-L-arginino)succinate = fumarate + L-arginine [RHEA:24020]

Not placed at a step:
Other members. Genes: argR (SAMN05421867_101500, A0A1I0VNG5)
